A KEGG organism pathway
Organism: Frankliniella occidentalis (western flower thrips) (Eukaryotes > Animals > Insects > other Insecta)
Genes are placed on KEGG's reference pathway by orthology. The organism may not use every step.

Reactions:
D-Aspartate => Oxaloacetate. D-Aspartate + H2O + Oxygen <=> Oxaloacetate + Ammonia + Hydrogen peroxide (R00359, EC 1.4.3.1). Catalysed by D-aspartate oxidase: 113208561.
D-Glutamine => D-Glutamate. D-Glutamine + H2O <=> D-Glutamate + Ammonia (R01579, EC 3.5.1.2). Catalysed by glutaminase: 113212615, 113215100.

This pathway is D-Amino acid metabolism - Frankliniella occidentalis (western flower thrips).
KEGG pathway foc00470
Class: Metabolism > Metabolism of other amino acids
